Pathway: O-Antigen nucleotide sugar biosynthesis - Shewanella chilikensis
KEGG pathway schk00541
Organism: Shewanella chilikensis (Prokaryotes > Bacteria > other Gammaproteobacteria > Shewanella)
Projected from a reference pathway through KEGG orthologs, so not all of it need apply to this organism.
Class: Metabolism > Glycan biosynthesis and metabolism

[ADP-LDmanHep biosynthesis, sedoheptulose-7P => ADP-LDmanHep (module M00064, complete in this genome)]
1) Sedoheptulose 7-phosphate <=> D-glycero-beta-D-manno-Heptose 7-phosphate (R05645, EC 5.3.1.28). Catalysed by D-sedoheptulose 7-phosphate isomerase: GII14_01400.
2) D-glycero-beta-D-manno-Heptose 7-phosphate => D-glycero-beta-D-manno-Heptose 1,7-bisphosphate. ATP + D-glycero-beta-D-manno-Heptose 7-phosphate <=> ADP + D-glycero-beta-D-manno-Heptose 1,7-bisphosphate (R05646, EC 2.7.1.167). Catalysed by D-beta-D-heptose 7-phosphate kinase / D-beta-D-heptose 1-phosphate adenosyltransferase: hldE (GII14_03905).
3) D-glycero-beta-D-manno-Heptose 1,7-bisphosphate => D-glycero-beta-D-manno-Heptose 1-phosphate. D-glycero-beta-D-manno-Heptose 1,7-bisphosphate + H2O <=> D-glycero-beta-D-manno-Heptose 1-phosphate + Orthophosphate (R05647, EC 3.1.3.82). Catalysed by D-glycero-D-manno-heptose 1,7-bisphosphate phosphatase: gmhB (GII14_13850).
4) D-glycero-beta-D-manno-Heptose 1-phosphate => ADP-D-glycero-beta-D-manno-heptose. ATP + D-glycero-beta-D-manno-Heptose 1-phosphate <=> Diphosphate + ADP-D-glycero-beta-D-manno-heptose (R05644, EC 2.7.7.70). Catalysed by D-beta-D-heptose 7-phosphate kinase / D-beta-D-heptose 1-phosphate adenosyltransferase: hldE.
5) ADP-D-glycero-beta-D-manno-heptose <=> ADP-L-glycero-beta-D-manno-heptose (R05176, EC 5.1.3.20). Catalysed by ADP-L-glycero-D-manno-heptose 6-epimerase: rfaD (GII14_00465).

[dTDP-L-Rha biosynthesis, Glc-1P => dTDP-L-Rha (module M00793, complete in this genome)]
1) D-Glucose 1-phosphate => dTDP-glucose. dTTP + D-Glucose 1-phosphate <=> Diphosphate + dTDP-glucose (R02328, EC 2.7.7.24). Catalysed by glucose-1-phosphate thymidylyltransferase: rfbA (GII14_07735), GII14_07860.
2) dTDP-glucose => dTDP-4-oxo-6-deoxy-D-glucose. dTDP-glucose <=> dTDP-4-oxo-6-deoxy-D-glucose + H2O (R06513, EC 4.2.1.46). Catalysed by dTDP-glucose 4,6-dehydratase: rfbB (GII14_07730), rfbB (GII14_08185).
3) dTDP-4-oxo-6-deoxy-D-glucose <=> dTDP-4-dehydro-beta-L-rhamnose (R06514, EC 5.1.3.13). Catalysed by dTDP-4-dehydrorhamnose 3,5-epimerase: rfbC (GII14_08515).
4) dTDP-4-dehydro-beta-L-rhamnose => dTDP-L-rhamnose. dTDP-L-rhamnose + NADP+ <=> dTDP-4-dehydro-beta-L-rhamnose + NADPH + H+ (R02777, EC 1.1.1.133). Catalysed by dTDP-4-dehydrorhamnose reductase: GII14_14870.

[dTDP-Qui4NAc biosynthesis, Glc-1P => dTDP-Qui4NAc (module M01026, complete in this genome)]
1) D-Glucose 1-phosphate => dTDP-glucose. Reaction R02328 (rfbA, GII14_07860), as in step 1 of module M00793.
2) dTDP-glucose => dTDP-4-oxo-6-deoxy-D-glucose. Reaction R06513 (rfbB), as in step 2 of module M00793.
3) dTDP-4-oxo-6-deoxy-D-glucose => dTDP-4-amino-4,6-dideoxy-D-glucose. dTDP-4-amino-4,6-dideoxy-D-glucose + 2-Oxoglutarate <=> dTDP-4-oxo-6-deoxy-D-glucose + L-Glutamate (R02773, EC 2.6.1.33). Catalysed by dTDP-4-amino-4,6-dideoxy-D-glucose transaminase: GII14_07745.
4) dTDP-4-amino-4,6-dideoxy-D-glucose => dTDP-4-acetamido-4,6-dideoxy-D-glucose. Acetyl-CoA + dTDP-4-amino-4,6-dideoxy-D-glucose <=> CoA + dTDP-4-acetamido-4,6-dideoxy-D-glucose (R10174, EC 2.3.1.209). Catalysed by dTDP-4-amino-4,6-dideoxy-D-glucose acyltransferase: GII14_07750.

[UDP-ManNAcA biosynthesis, UDP-GlcNAc => UDP-ManNAcA (module M01014, complete in this genome)]
1) UDP-N-acetyl-alpha-D-glucosamine <=> UDP-N-acetyl-D-mannosamine (R00420, EC 5.1.3.14). Catalysed by UDP-N-acetylglucosamine 2-epimerase (non-hydrolysing): GII14_07720.
2) UDP-N-acetyl-D-mannosamine => UDP-N-acetyl-D-mannosaminouronate. UDP-N-acetyl-D-mannosamine + 2 NAD+ + H2O <=> UDP-N-acetyl-D-mannosaminouronate + 2 NADH + 2 H+ (R03317, EC 1.1.1.336). Catalysed by UDP-N-acetyl-D-mannosaminuronic acid dehydrogenase: wecC (GII14_07725).

[CMP-KDO biosynthesis, ribulose-5P => CMP-KDO (module M00063, partly present)]
1) D-Ribulose 5-phosphate <=> D-Arabinose 5-phosphate. Reaction R01530. No gene is listed for this step.
2) D-Arabinose 5-phosphate => 3-Deoxy-D-manno-octulosonate 8-phosphate. 3-Deoxy-D-manno-octulosonate 8-phosphate + Orthophosphate <=> Phosphoenolpyruvate + D-Arabinose 5-phosphate + H2O (R03254, EC 2.5.1.55). Catalysed by 2-dehydro-3-deoxyphosphooctonate aldolase (KDO 8-P synthase): kdsA (GII14_16410).
3) 3-Deoxy-D-manno-octulosonate 8-phosphate => 3-Deoxy-D-manno-octulosonate. 3-Deoxy-D-manno-octulosonate 8-phosphate + H2O <=> 3-Deoxy-D-manno-octulosonate + Orthophosphate (R03350, EC 3.1.3.45). Catalysed by 3-deoxy-D-manno-octulosonate 8-phosphate phosphatase (KDO 8-P phosphatase): kdsC (GII14_02615).
4) 3-Deoxy-D-manno-octulosonate => CMP-3-deoxy-D-manno-octulosonate. CTP + 3-Deoxy-D-manno-octulosonate <=> Diphosphate + CMP-3-deoxy-D-manno-octulosonate (R03351, EC 2.7.7.38). Catalysed by 3-deoxy-manno-octulosonate cytidylyltransferase (CMP-KDO synthetase): kdsB (GII14_12420).

[GDP-DDmanHep biosynthesis, sedoheptulose-7P => GDP-DDmanHep (module M01028, partly present)]
1) Sedoheptulose 7-phosphate <=> D-glycero-alpha-D-manno-Heptose 7-phosphate (R09769, EC 5.3.1.28). Catalysed by D-sedoheptulose 7-phosphate isomerase: GII14_01400.
2) D-glycero-alpha-D-manno-Heptose 7-phosphate => D-glycero-alpha-D-manno-Heptose 1,7-bisphosphate. Reaction R09770. No gene is listed for this step.
3) D-glycero-alpha-D-manno-Heptose 1,7-bisphosphate => D-glycero-alpha-D-manno-Heptose 1-phosphate. D-glycero-alpha-D-manno-Heptose 1,7-bisphosphate + H2O <=> D-glycero-alpha-D-manno-Heptose 1-phosphate + Orthophosphate (R09771, EC 3.1.3.83). Catalysed by D-glycero-D-manno-heptose 1,7-bisphosphate phosphatase: gmhB.
4) D-glycero-alpha-D-manno-Heptose 1-phosphate => GDP-D-glycero-alpha-D-manno-heptose. Reaction R09772. No gene is listed for this step.

[Further reactions]
* UDP-glucose => UDP-glucuronate. UDP-glucose + H2O + 2 NAD+ <=> UDP-glucuronate + 2 NADH + 2 H+ (R00286, EC 1.1.1.22). Catalysed by UDPglucose 6-dehydrogenase: GII14_08500.
* D-Glucose 1-phosphate <=> UDP-glucose. UTP + D-Glucose 1-phosphate <=> Diphosphate + UDP-glucose (R00289, EC 2.7.7.9). Catalysed by UTP--glucose-1-phosphate uridylyltransferase: galU (GII14_07845), galU (GII14_14820).
* N-Acetyl-alpha-D-glucosamine 1-phosphate => UDP-N-acetyl-alpha-D-glucosamine. UTP + N-Acetyl-alpha-D-glucosamine 1-phosphate <=> Diphosphate + UDP-N-acetyl-alpha-D-glucosamine (R00416, EC 2.7.7.23). Catalysed by bifunctional UDP-N-acetylglucosamine pyrophosphorylase / glucosamine-1-phosphate N-acetyltransferase: glmU (GII14_22040).

[Modules complete in this genome]
* ADP-LDmanHep biosynthesis, sedoheptulose-7P => ADP-LDmanHep (M00064)
* dTDP-L-Rha biosynthesis, Glc-1P => dTDP-L-Rha (M00793)
* UDP-ManNAcA biosynthesis, UDP-GlcNAc => UDP-ManNAcA (M01014)
* dTDP-Qui4NAc biosynthesis, Glc-1P => dTDP-Qui4NAc (M01026)
